Path2Models BMID000000142767: Porphyrin and chlorophyll metabolism
Organism: Burkholderia phenoliruptrix BR3459a
44 reactions and 40 genes.
The model assigns no subsystems; reactions are grouped by the KEGG pathway of their KEGG reaction, so a group may be only a fragment of its pathway. Arrows are two-way because the pipeline did not curate directions.

1. protoheme IX farnesyltransferase (MNXR55622_i), EC 2.5.1.-
   H2O + heme b + Farnesyl diphosphate <-> diphosphate(3-) + ferroheme o  (intracellular)
   Genes: BUPH_04174
   KEGG R07411

2. R07412 (MNXR2936_i)
   ferroheme o <-> heme a  (intracellular)
   Genes: BUPH_04173
   KEGG R07412

3. L-glutamate:tRNA(Glu) ligase (AMP-forming) (MNXR48752_i), EC 6.1.1.17, 6.1.1.24
   ATP + L-glutamate + tRNA(Glu) <-> diphosphate(3-) + AMP + L-glutamyl-tRNA(Glu)  (intracellular)
   Genes: BUPH_02775
   KEGG R05578

4. L-glutamate-semialdehyde: NADP+ oxidoreductase(L-glutamyl-tRNA(Glu)-forming) (MNXR48203_i), EC 1.2.1.70
   H(+) + NADPH + L-glutamyl-tRNA(Glu) <-> (S)-4-amino-5-oxopentanoic acid zwitterion + NADP(+) + tRNA(Glu)  (intracellular)
   Genes: BUPH_06252
   KEGG R04109

5. (S)-4-Amino-5-oxopentanoate 4,5-aminomutase (MNXR2422_i), EC 5.4.3.8
   5-aminolevulinate <-> (S)-4-amino-5-oxopentanoic acid zwitterion  (intracellular)
   Genes: BUPH_03289
   KEGG R02272

6. R05812 (MNXR55165_i), EC 1.3.1.54
   H(+) + cobalt-precorrin-6A + NADPH <-> NADP(+) + cobalt-dihydro-precorrin 6  (intracellular)
   Genes: BUPH_00254
   KEGG R05812

7. precorrin-6Y:NADP+ oxidoreductase (MNXR32809_i), EC 1.3.1.54
   H(+) + H(+) + precorrin-6A + NADPH <-> NADP(+) + precorrin-6B  (intracellular)
   Genes: BUPH_00254
   KEGG R05150

8. S-Adenosyl-L-methionine:1-precorrin-6Y C5,15-methyltransferase (C-12-decarboxylating) (MNXR32100_i), EC 2.1.1.132
   2 H(+) + CO(2) + precorrin-8X(7-) + 2 S-adenosyl-L-homocysteine <-> 2 S-adenosyl-L-methionine + precorrin-6B  (intracellular)
   Genes: BUPH_00256
   KEGG R05149

9. coproporphyrinogen-III:S-adenosyl-L-methionine oxidoreductase(decarboxylating) (MNXR1273_i), EC 1.3.99.22
   2 CO(2) + 2 5'-deoxyadenosine + protoporphyrinogen(2-) + 2 L-methionine zwitterion <-> 2 S-adenosyl-L-methionine + coproporphyrinogen III(4-)  (intracellular)
   Genes: BUPH_03285 or BUPH_03309 or BUPH_04802 or BUPH_05203
   KEGG R06895

10. S-adenosyl-L-methionine:uroporphyrin-III C-methyltransferase (MNXR32574_i), EC 2.1.1.107
   H(+) + 2 S-adenosyl-L-homocysteine + dihydrosirohydrochlorin <-> 2 S-adenosyl-L-methionine + uroporphyrinogen III(8-)  (intracellular)
   Genes: BUPH_02153 or BUPH_05446 or BUPH_05991
   KEGG R03194

11. S-adenosyl-L-methionine:cobalt-factor-II C20-methyltransferase (MNXR59918_i), EC 2.1.1.151
   H(+) + S-adenosyl-L-homocysteine + cobalt-factor III <-> S-adenosyl-L-methionine + cobalt-sirohydrochlorin  (intracellular)
   Genes: BUPH_00259
   KEGG R05808

12. R05809 (MNXR30917_i), EC 2.1.1.131
   S-adenosyl-L-homocysteine + cobalt-precorrin 4 <-> S-adenosyl-L-methionine + cobalt-precorrin 3  (intracellular)
   Genes: BUPH_00260
   KEGG R05809

13. cobalt-precorrin-4 methyltransferase (MNXR30918_i), EC 2.1.1.133
   H(+) + S-adenosyl-L-homocysteine + cobalt-precorrin 5 <-> S-adenosyl-L-methionine + cobalt-precorrin 4  (intracellular)
   Genes: BUPH_00253
   KEGG R05810

14. S-adenosyl-L-methionine:precorrin-4 C20-methyltransferase (MNXR32098_i), EC 2.1.1.130
   H(+) + precorrin-3A(7-) + S-adenosyl-L-homocysteine <-> S-adenosyl-L-methionine + dihydrosirohydrochlorin  (intracellular)
   Genes: BUPH_00259
   KEGG R03948

15. S-adenosyl-L-methionine:precorrin-3B C17-methyltransferase (MNXR4114_i), EC 2.1.1.131
   2 H(+) + precorrin-4(8-) + S-adenosyl-L-homocysteine <-> precorrin-3B(7-) + S-adenosyl-L-methionine  (intracellular)
   Genes: BUPH_00260
   KEGG R05180

16. S-adenosyl-L-methionine:precorrin-4 C11 methyltransferase (MNXR4113_i), EC 2.1.1.133
   H(+) + precorrin-5(8-) + S-adenosyl-L-homocysteine <-> precorrin-4(8-) + S-adenosyl-L-methionine  (intracellular)
   Genes: BUPH_00253
   KEGG R05181

17. S-adenosyl-L-methionine:cobalt-precorrin-5B (C1)-methyltransferase (MNXR60511_i), EC 2.1.1.195
   2 H(+) + S-adenosyl-L-homocysteine + cobalt-precorrin-6A <-> S-adenosyl-L-methionine + Cobalt-precorrin 5B  (intracellular)
   Genes: BUPH_00255
   KEGG R07773

18. cobalt-precorrin 5A acylhydrolase (MNXR60510_i), EC 3.7.1.12
   H(+) + acetaldehyde + Cobalt-precorrin 5B <-> 2 H(+) + H2O + cobalt-precorrin 5  (intracellular)
   Genes: BUPH_00260 or BUPH_05992
   KEGG R07772

19. precorrin-3A,NADH:oxygen oxidoreductase (20-hydroxylating) (MNXR8364_i), EC 1.14.13.83
   H(+) + NADH(2-) + precorrin-3A(7-) + dioxygen <-> precorrin-3B(7-) + H2O + NAD(+)  (intracellular)
   Genes: BUPH_00257
   KEGG R05217

20. sirohydrochlorin cobalt-lyase (MNXR59917_i), EC 4.99.1.3
   H(+) + cobalt-sirohydrochlorin <-> Co(2+) + sirohydrochlorin  (intracellular)
   Genes: BUPH_05445
   KEGG R05807

21. hydrogenobyrinic-acid-a,c-diamide:cobalt cobalt-ligase (ADP-forming) (MNXR55153_i), EC 6.6.1.2
   H2O + ATP + Co(2+) + hydrogenobyrinate a,c-diamide <-> 3 H(+) + ADP + phosphate + cob(II)yrinic acid a,c diamide(4-)  (intracellular)
   Genes: BUPH_00231 or BUPH_05989
   KEGG R05227

22. cobyrinate:L-glutamine amido-ligase (ADP-forming) (MNXR36227_i), EC 6.3.5.11
   2 H(+) + 2 ADP + 2 L-glutamate + 2 phosphate + cob(II)yrinic acid a,c diamide(4-) <-> cob(II)yrinate(6-) + 2 H2O + 2 ATP + 2 L-glutamine zwitterion  (intracellular)
   Genes: BUPH_05994
   KEGG R05815

23. R05814 (MNXR55166_i), EC 5.4.1.2
   cob(II)yrinate(6-) <-> cobalt-precorrin-8X  (intracellular)
   Genes: BUPH_00258
   KEGG R05814

24. R05224 (MNXR36169_i), EC 6.3.5.9
   2 H2O + 2 ATP + 2 L-glutamine zwitterion + hydrogenobyrinate <-> 2 H(+) + 2 ADP + 2 L-glutamate + 2 phosphate + hydrogenobyrinate a,c-diamide  (intracellular)
   Genes: BUPH_05994
   KEGG R05224

25. R05225 (MNXR36170_i), EC 6.3.5.10
   4 H(+) + 4 ADP + adenosylcobyrate + 4 L-glutamate + 4 phosphate <-> adenosylcob(III)yrinate a,c-diamide + 4 H2O + 4 ATP + 4 L-glutamine zwitterion  (intracellular)
   Genes: BUPH_05420
   KEGG R05225

26. ATP:cob(I)yrinic acid-a,c-diamide Cobeta-adenosyltransferase (MNXR55175_i), EC 2.5.1.17
   H(+) + ATP + Cob(I)yrinate a,c diamide <-> adenosylcob(III)yrinate a,c-diamide + triphosphate(4-)  (intracellular)
   Genes: BUPH_04323 or BUPH_05993
   KEGG R05220

27. ATP:cobinamide Cobeta-adenosyltransferase (MNXR1053_i), EC 2.5.1.17
   H(+) + cob(I)inamide + ATP <-> triphosphate(4-) + adenosylcobinamide  (intracellular)
   Genes: BUPH_04323 or BUPH_05993
   KEGG R07268

28. R05221 (MNXR495_i), EC 2.7.1.156
   H(+) + ADP + adenosylcobinamide phosphate(1-) <-> ATP + adenosylcobinamide  (intracellular)
   Genes: BUPH_05421
   KEGG R05221

29. R06558 (MNXR60183_i), EC 2.7.1.156
   H(+) + GTP + adenosylcobinamide <-> H(+) + GDP(2-) + adenosylcobinamide phosphate(1-)  (intracellular)
   Genes: BUPH_05421
   KEGG R06558

30. R05222 (MNXR356_i), EC 2.7.7.62
   H(+) + GTP + adenosylcobinamide phosphate(1-) <-> diphosphate(3-) + adenosylcobinamide-GDP  (intracellular)
   Genes: BUPH_05421
   KEGG R05222

31. R05223 (MNXR496_i), EC 2.7.8.26
   H(+) + GMP(3-) + adenosylcobalamin <-> adenosylcobinamide-GDP + alpha-ribazole  (intracellular)
   Genes: BUPH_05426
   KEGG R05223

32. R04594 (MNXR4671_i), EC 3.1.3.73
   alpha-ribazole + phosphate <-> alpha-ribazole 5'-phosphate(2-) + H2O  (intracellular)
   Genes: BUPH_05425
   KEGG R04594

33. Nicotinate-nucleotide:dimethylbenzimidazole phospho-D-ribosyltransferase (MNXR3837_i), EC 2.4.2.21
   H(+) + alpha-ribazole 5'-phosphate(2-) + nicotinate <-> 5,6-dimethylbenzimidazole + nicotinate beta-D-ribonucleotide  (intracellular)
   Genes: BUPH_05427
   KEGG R04148

34. adenosylcobyric acid:(R)-1-aminopropan-2-yl phosphate ligase (MNXR469_i), EC 6.3.1.10
   H(+) + ADP + adenosylcobinamide phosphate(1-) + phosphate <-> (R)-1-ammoniopropan-2-yl phosphate(1-) + ATP + adenosylcobyrate  (intracellular)
   Genes: BUPH_03174 or BUPH_05422 or BUPH_05423
   KEGG R06529

35. adenosylcobyric acid:(R)-1-aminopropan-2-ol ligase (ADP-forming) (MNXR468_i), EC 6.3.1.10
   H(+) + adenosylcobinamide + ADP + phosphate <-> (2R)-2-hydroxypropylammonium + ATP + adenosylcobyrate  (intracellular)
   Genes: BUPH_03174 or BUPH_05422 or BUPH_05423
   KEGG R07302

36. adenosylcobinamide amidohydrolase (MNXR494_i), EC 3.5.1.90
   H2O + adenosylcobinamide <-> (2R)-2-hydroxypropylammonium + adenosylcobyrate  (intracellular)
   Genes: BUPH_03174 or BUPH_05422 or BUPH_05423
   KEGG R05226

37. Uroporphyrinogen-III carboxy-lyase (MNXR5288_i), EC 4.1.1.37
   4 H(+) + uroporphyrinogen III(8-) <-> 4 CO(2) + coproporphyrinogen III(4-)  (intracellular)
   Genes: BUPH_03833
   KEGG R03197

38. Coproporphyrinogen:oxygen oxidoreductase(decarboxylating) (MNXR1272_i), EC 1.3.3.3
   2 H(+) + dioxygen + coproporphyrinogen III(4-) <-> 2 CO(2) + 2 H2O + protoporphyrinogen(2-)  (intracellular)
   Genes: BUPH_05203 or BUPH_03285 or BUPH_03309 or BUPH_04802
   KEGG R03220

39. Uroporphyrinogen I carboxy-lyase (MNXR5289_i), EC 4.1.1.37
   4 H(+) + uroporphyrinogen I <-> 4 CO(2) + coproporphyrinogen I  (intracellular)
   Genes: BUPH_03833
   KEGG R04972

40. protoheme ferro-lyase (protoporphyrin-forming) (MNXR55401_i), EC 4.99.1.1
   2 H(+) + heme b <-> Fe(2+) + Protoporphyrin  (intracellular)
   Genes: BUPH_04336
   KEGG R00310

41. Magnesium-protoporphyrin IX chelatase (MNXR55730_i), EC 6.6.1.1
   H2O + ATP + Mg(2+) + Protoporphyrin <-> 3 H(+) + ADP + phosphate + Mg-protoporphyrin  (intracellular)
   Genes: BUPH_05988
   KEGG R03877

42. porphobilinogen:(4-[2-carboxyethyl]-3-[carboxymethyl]pyrrol-2-yl)methyltransferase (hydrolysing) (MNXR2980_i), EC 2.5.1.61, 4.2.1.24, 4.3.1.8
   H2O + 4 porphobilinogen(1-) <-> 4 NH4(+) + preuroporphyrinogen(8-)  (intracellular)
   Genes: BUPH_05368
   KEGG R00084

43. 5-aminolevulinate hydro-lyase (adding 5-aminolevulinate and cyclizing; porphobilinogen-forming) (MNXR4380_i), EC 4.2.1.24
   H(+) + 2 H2O + porphobilinogen(1-) <-> 2 5-aminolevulinate  (intracellular)
   Genes: BUPH_06342
   KEGG R00036

44. Precorrin 8X 11,12-methylmutase (MNXR32101_i), EC 5.4.1.2
   H(+) + precorrin-8X(7-) <-> hydrogenobyrinate  (intracellular)
   Genes: BUPH_00258
   KEGG R05177